Organism: Escherichia coli O127:H6 str. E2348/69
Category: Metabolic
Propagated by homology from PW000958

Summary:
The biosynthesis of isoprenoids starts with a D-glyceraldehyde 3-phosphate interacting with a hydrogen ion through a 1-deoxyxylulose-5-phosphate synthase resulting in a carbon dioxide and 1-Deoxy-D-xylulose. The latter compound then interacts with a hydrogen ion through a NADPH driven 1-deoxy-D-xylulose 5-phosphate reductoisomerase resulting in a NADP and a 2-C-methyl-D-erythritol 4-phosphate. The latter compound then interacts with a cytidine triphosphate and a hydrogen ion through a 4-diphosphocytidyl-2C-methyl-D-erythritol synthase resulting in a pyrophosphate and a 4-(cytidine 5'-diphospho)-2-C-methyl-D-erythritol. The latter compound is then phosphorylated through an ATP driven 4-diphosphocytidyl-2-C-methylerythritol kinase resulting in a release of an ADP, a hydrogen ion and a 2-phospho-4-(cytidine 5'-diphospho)-2-C-methyl-D-erythritol. The latter compound then interacts with a 2C-methyl-D-erythritol 2,4-cyclodiphosphate synthase resulting in the release of a 2-C-methyl-D-erythritol-2,4-cyclodiphosphate resulting in the release of a cytidine monophosphate and 2-C-methyl-D-erythritol-2,4-cyclodiphosphate. The latter compound then interacts with a reduced flavodoxin through a 1-hydroxy-2-methyl-2-(E)-butenyl 4-diphosphate synthase resulting in the release of a water molecule, a hydrogen ion, an oxidized flavodoxin and a 1-hydroxy-2-methyl-2-(E)-butenyl 4-diphosphate. The compound 1-hydroxy-2-methyl-2-(E)-butenyl 4-diphosphate can interact with an NADPH,a hydrogen ion through a 1-hydroxy-2-methyl-2-(E)-butenyl 4-diphosphate reductase resulting in a NADP, a water molecule and either a Dimethylallylpyrophosphate or a Isopentenyl pyrophosphate. These two last compounds can be are isomers that can be produced through a isopentenyl diphosphate isomerase. Dimethylallylpyrophosphate interacts with the isopentenyl pyrophosphate through a geranyl diphosphate synthase / farnesyl diphosphate synthase resulting in a pyrophosphate and a geranyl--PP. The latter compound interacts with a Isopentenyl pyrophosphate through a geranyl diphosphate synthase / farnesyl diphosphate synthase resulting in the release of a pyrophosphate and a farnesyl pyrophosphate. The latter compound interacts with isopentenyl pyrophosphate either through a undecaprenyl diphosphate synthase resulting in a release of a pyrophosphate and a di-trans,octa-cis-undecaprenyl diphosphate or through a octaprenyl diphosphate synthase resulting in a pyrophosphate and an octaprenyl diphosphate

Reactions among these elements:
1. NADPH + Hydrogen Ion + 1-Deoxy-D-xylulose 5-phosphate => NADP + 2-C-methyl-D-erythritol 4-phosphate; catalysed by 1-deoxy-D-xylulose 5-phosphate reductoisomerase
2. 2-C-Methyl-D-erythritol 4-phosphate <=> 1-Deoxy-D-xylulose 5-phosphate; catalysed by 1-deoxy-D-xylulose 5-phosphate reductoisomerase

Proteins:
1-deoxy-D-xylulose-5-phosphate synthase; 1-deoxy-D-xylulose 5-phosphate reductoisomerase; 2-C-methyl-D-erythritol 4-phosphate cytidylyltransferase; 4-diphosphocytidyl-2-C-methyl-D-erythritol kinase; 2-C-methyl-D-erythritol 2,4-cyclodiphosphate synthase; 4-hydroxy-3-methylbut-2-en-1-yl diphosphate synthase; 4-hydroxy-3-methylbut-2-enyl diphosphate reductase; Isopentenyl-diphosphate Delta-isomerase; Geranyltranstransferase; Ditrans,polycis-undecaprenyl-diphosphate synthase ((2E,6E)-farnesyl-diphosphate specific); Octaprenyl-diphosphate synthase; Pyruvate dehydrogenase

Genes in the diagram:
dxs, dxr, ispD, ispE, ispF, ispG, ispH, idi, ispA, ispU, ispB

Compounds and other labels in the diagram:
1-Deoxy-D-xylulose 5-phosphate; 1-hydroxy-2-methyl-2-(E)-butenyl 4-diphosphate;  2-C-Methyl-D-erythritol-2,4-cyclodiphosphate; 2-C-methyl-D-erythritol 2,4-cyclodiphosphate synthase; 2-C-methyl-D-erythritol 4-phosphate; 2-C-methyl-D-erythritol 4-phosphate cytidylyltransferase; 2-phospho-4-(cytidine 5'-diphospho)-2-C-methyl-D-erythritol; 4-(cytidine 5'-diphospho)-2-C-methyl-D-erythritol; 4Fe-4S; an oxidized flavodoxin; Antigen; a reduced flavodoxin; Cobalt; Cytidine monophosphate; Cytidine triphosphate; D-Glyceraldehyde 3-phosphate; di-trans,octa-cis-undecaprenyl diphosphate; Dimethylallylpyrophosphate; FAD; Farnesyl pyrophosphate; Geranyl-PP; Isopentenyl pyrophosphate; Magnesium; Manganese; NADH; NADP; NADPH; Octaprenyl diphosphate; Zinc (II) ion

Pathway: Secondary Metabolites: Methylerythritol Phosphate and Polyisoprenoid Biosynthesis (PW475812)